EMBL GEMs Desulfobulbus elongatus DSM 2908: Transport, extracellular
Organism: Desulfobulbus elongatus DSM 2908
21 reactions and 9 genes.
The model file names no subsystems; reactions are grouped by the subsystem or pathway that their identifiers have in BiGG, VMH, KEGG or MetaCyc, so a group may be only a fragment of its pathway.

- Acetaldehyde [extracellular space] <-> Acetaldehyde [cytosol]. Acetaldehyde reversible transport, spontaneous (no gene).
- Butyrate (n-C4:0) [extracellular space] + H+ [extracellular space] <-> Butyrate (n-C4:0) [cytosol] + H+ [cytosol]. Butyrate transport via proton symport, reversible, no gene assigned.
- Benzoate [extracellular space] <-> Benzoate [cytosol]. Benzoate transport (diffusion), spontaneous (no gene).
- CO2 [extracellular space] <-> CO2 [cytosol]. CO2 transporter via diffusion, spontaneous (no gene).
- Ethanolamine [extracellular space] <-> Ethanolamine [cytosol]. Ethanolamine transport via diffusion  extracellular, no gene assigned.
- Ethanol [extracellular space] <-> Ethanol [cytosol]. Ethanol reversible transport, no gene assigned.
- Glycolate [extracellular space] + H+ [extracellular space] <-> Glycolate [cytosol] + H+ [cytosol]. Glycolate transport via proton symport, reversible, encoded by WP_051553418.1.
- Reduced glutathione [extracellular space] -> Reduced glutathione [cytosol]. Glutathione transport, no gene assigned.
- H2O [extracellular space] <-> H2O [cytosol]. H2O transport via diffusion, encoded by WP_028317099.1 (can also be spontaneous).
- Hydrogen sulfide [extracellular space] <-> Hydrogen sulfide [cytosol]. H2St, spontaneous (no gene).
- H+ [extracellular space] + Potassium [extracellular space] -> H+ [cytosol] + Potassium [cytosol]. Potassium reversible transport  via proton symport, encoded by WP_051554339.1.
- H+ [extracellular space] + L-Lactate [extracellular space] <-> H+ [cytosol] + L-Lactate [cytosol]. L lactate reversible transport via proton symport, encoded by WP_051553418.1.
- Methanol [extracellular space] <-> Methanol [cytosol]. Methanol diffusion, no gene assigned.
- Sodium [cytosol] + H+ [extracellular space] -> H+ [cytosol] + Sodium [extracellular space]. Sodium proton antiporter  HNA is 11, encoded by WP_028319728.1 or WP_051553712.1.
- Ammonium [extracellular space] <-> Ammonium [cytosol]. Ammonia reversible transport, encoded by WP_028317228.1 (can also be spontaneous).
- O2 [extracellular space] <-> O2 [cytosol]. O2 transport  diffusion, spontaneous (no gene).
- Ornithine [cytosol] + Putrescine [extracellular space] <-> Putrescine [cytosol] + Ornithine [extracellular space]. Putrescine/ornithine antiporter, encoded by WP_084312648.1.
- 2 Sodium [extracellular space] + Sulfate [extracellular space] -> 2 Sodium [cytosol] + Sulfate [cytosol]. SO4t4 2, encoded by WP_028317101.1.
- Spermidine [cytosol] + H+ [extracellular space] -> H+ [cytosol] + Spermidine [extracellular space]. Spermidine transport out via proton antiport, encoded by WP_051554413.1.
- H+ [extracellular space] + Thiamin [extracellular space] -> H+ [cytosol] + Thiamin [cytosol]. Thiamine transport in via proton symport, no gene assigned.
- Urea [extracellular space] <-> Urea [cytosol]. Urea transport via facilitate diffusion, no gene assigned.

Genes: WP_051553418.1, WP_028317099.1, WP_051554339.1, WP_028319728.1, WP_051553712.1, WP_028317228.1, WP_084312648.1, WP_028317101.1, WP_051554413.1